Organism: Enterococcus quebecensis. Proteins placed by automatic annotation (unreviewed entries).

Sub-pathway: acetyl-CoA from acetate
Step 1 of 2: acetate kinase (EC 2.7.2.1). Genes: ackA (BCR23_04485, A0A1E5GX88)
  acetate + ATP = acetyl phosphate + ADP [RHEA:11352]

Pathway: acetyl-CoA biosynthesis (metabolic intermediate biosynthesis) in Enterococcus quebecensis.
